Organism: Lupinus albus
Source: MapMan bin assignment (PLAZA 5.0)

Genes assigned to this bin (24):
Lalb_Chr07g0194311 Lalb_Chr05g0218071 Lalb_Chr19g0134591 Lalb_Chr20g0122521 Lalb_Chr20g0122471 Lalb_Chr16g0383331 Lalb_Chr03g0040591 Lalb_Chr20g0110131 Lalb_Chr20g0110051 Lalb_Chr20g0122511 Lalb_Chr07g0194401 Lalb_Chr03g0030291 Lalb_Chr05g0218091 Lalb_Chr14g0366491 Lalb_Chr20g0122501 Lalb_Chr18g0058991 Lalb_Chr03g0030301 Lalb_Chr12g0209971 Lalb_Chr20g0122461 Lalb_Chr20g0122481 Lalb_Chr15g0090161 Lalb_Chr18g0059021 Lalb_Chr19g0134601 Lalb_Chr19g0135591

MapMan bin: Protein modification > phosphorylation > TKL protein kinase superfamily > G-Lectin protein kinase families > protein kinase (SD-1)
Identifier: 18.4.1.24.1
Parent bin: Protein modification > phosphorylation > TKL protein kinase superfamily > G-Lectin protein kinase families
